Glycolysis / Gluconeogenesis - Acinetobacter wuhouensis
KEGG pathway awu00010
Organism: Acinetobacter wuhouensis (Prokaryotes > Bacteria > other Gammaproteobacteria > Acinetobacter)
Genes are placed on KEGG's reference pathway by orthology. The organism may not use every step.
Class: Metabolism > Carbohydrate metabolism

Glycolysis is the process of converting glucose into pyruvate and generating small amounts of ATP (energy) and NADH (reducing power). It is a central pathway that produces important precursor metabolites: six-carbon compounds of glucose-6P and fructose-6P and three-carbon compounds of glycerone-P, glyceraldehyde-3P, glycerate-3P, phosphoenolpyruvate, and pyruvate. Acetyl-CoA, another important precursor metabolite, is produced by oxidative decarboxylation of pyruvate. When the enzyme genes of this pathway are examined in completely sequenced genomes, the reaction steps of three-carbon compounds from glycerone-P to pyruvate form a conserved core module, which is found in almost all organisms and which sometimes contains operon structures in bacterial genomes. Gluconeogenesis is a synthesis pathway of glucose from noncarbohydrate precursors. It is essentially a reversal of glycolysis with minor variations of alternative paths.

Gluconeogenesis, oxaloacetate => fructose-6P (module M00003, complete in this genome):
Step 1: Oxaloacetate => Phosphoenolpyruvate. GTP + Oxaloacetate <=> GDP + Phosphoenolpyruvate + CO2 (R00431, EC 4.1.1.32). Catalysed by phosphoenolpyruvate carboxykinase (GTP): BEN71_05455. Alternatively: ITP + Oxaloacetate <=> IDP + Phosphoenolpyruvate + CO2 (R00726, EC 4.1.1.32). Catalysed by phosphoenolpyruvate carboxykinase (GTP): BEN71_05455.
Step 2: Phosphoenolpyruvate <=> 2-Phospho-D-glycerate. 2-Phospho-D-glycerate <=> Phosphoenolpyruvate + H2O (R00658, EC 4.2.1.11). Catalysed by enolase 1/2/3: BEN71_10795.
Step 3: 2-Phospho-D-glycerate <=> 3-Phospho-D-glycerate (R01518, EC 5.4.2.12). Catalysed by 2,3-bisphosphoglycerate-independent phosphoglycerate mutase: BEN71_01960.
Step 4: 3-Phospho-D-glycerate <=> 3-Phospho-D-glyceroyl phosphate. ATP + 3-Phospho-D-glycerate <=> ADP + 3-Phospho-D-glyceroyl phosphate (R01512, EC 2.7.2.3). Catalysed by phosphoglycerate kinase: pgk (BEN71_10590).
Step 5: 3-Phospho-D-glyceroyl phosphate <=> D-Glyceraldehyde 3-phosphate. D-Glyceraldehyde 3-phosphate + Orthophosphate + NAD+ <=> 3-Phospho-D-glyceroyl phosphate + NADH + H+ (R01061, EC 1.2.1.12). Catalysed by glyceraldehyde 3-phosphate dehydrogenase (phosphorylating): BEN71_07400, BEN71_08310.
Step 6: D-Glyceraldehyde 3-phosphate <=> Glycerone phosphate (R01015, EC 5.3.1.1). Catalysed by triosephosphate isomerase (TIM): BEN71_02145.
Step 7: Glycerone phosphate + D-Glyceraldehyde 3-phosphate <=> D-Fructose 1,6-bisphosphate. D-Fructose 1,6-bisphosphate <=> Glycerone phosphate + D-Glyceraldehyde 3-phosphate (R01068, EC 4.1.2.13). Catalysed by fructose-bisphosphate aldolase, class II: BEN71_10580.
Step 8: D-Fructose 1,6-bisphosphate => D-Fructose 6-phosphate. D-Fructose 1,6-bisphosphate + H2O <=> D-Fructose 6-phosphate + Orthophosphate (R00762, EC 3.1.3.11). Catalysed by fructose-1,6-bisphosphatase I: BEN71_07780.

Pyruvate oxidation, pyruvate => acetyl-CoA (module M00307, complete in this genome):
Step 1: Pyruvate + Thiamin diphosphate => 2-(alpha-Hydroxyethyl)thiamine diphosphate. Pyruvate + Thiamin diphosphate <=> 2-(alpha-Hydroxyethyl)thiamine diphosphate + CO2 (R00014, EC 1.2.4.1). Catalysed by pyruvate dehydrogenase E1 component: aceE (BEN71_01390).
Step 2: 2-(alpha-Hydroxyethyl)thiamine diphosphate + Enzyme N6-(lipoyl)lysine <=> [Dihydrolipoyllysine-residue acetyltransferase] S-acetyldihydrolipoyllysine + Thiamin diphosphate (R03270, EC 1.2.4.1). Catalysed by pyruvate dehydrogenase E1 component: aceE.
Step 3: [Dihydrolipoyllysine-residue acetyltransferase] S-acetyldihydrolipoyllysine <=> Acetyl-CoA + Enzyme N6-(dihydrolipoyl)lysine. Acetyl-CoA + Enzyme N6-(dihydrolipoyl)lysine <=> CoA + [Dihydrolipoyllysine-residue acetyltransferase] S-acetyldihydrolipoyllysine (R02569, EC 2.3.1.12). Catalysed by pyruvate dehydrogenase E2 component (dihydrolipoyllysine-residue acetyltransferase): BEN71_01395, BEN71_13155.
- Alternative to steps 1-3: Pyruvate => Acetyl-CoA. Pyruvate + CoA + NAD+ <=> Acetyl-CoA + CO2 + NADH + H+ (R00209, EC 1.2.1.104). Catalysed by pyruvate dehydrogenase E1 component: aceE; dihydrolipoyl dehydrogenase: BEN71_03300, lpdA (BEN71_13150), lpdA (BEN71_13630); pyruvate dehydrogenase E2 component (dihydrolipoyllysine-residue acetyltransferase): BEN71_01395, BEN71_13155.
Step 4: Enzyme N6-(dihydrolipoyl)lysine <=> Enzyme N6-(lipoyl)lysine. Enzyme N6-(dihydrolipoyl)lysine + NAD+ <=> Enzyme N6-(lipoyl)lysine + NADH + H+ (R07618, EC 1.8.1.4). Catalysed by dihydrolipoyl dehydrogenase: BEN71_03300, lpdA.

Further reactions:
- alpha-D-Glucose 6-phosphate <=> D-Fructose 6-phosphate (R13199, EC 5.3.1.9). Catalysed by glucose-6-phosphate isomerase: BEN71_18400.
- alpha-D-Glucose 6-phosphate <=> beta-D-Glucose 6-phosphate (R02739, EC 5.3.1.9). Catalysed by glucose-6-phosphate isomerase: BEN71_18400.
- alpha-D-Glucose 6-phosphate <=> beta-D-Fructose 6-phosphate (R02740, EC 5.3.1.9). Catalysed by glucose-6-phosphate isomerase: BEN71_18400.
- Pyruvate <=> Phosphoenolpyruvate. ATP + Pyruvate + H2O <=> AMP + Phosphoenolpyruvate + Orthophosphate (R00199, EC 2.7.9.2). Catalysed by pyruvate, water dikinase: BEN71_12230.
- Acetate => Acetyl-CoA. ATP + Acetate + CoA <=> AMP + Diphosphate + Acetyl-CoA (R00235, EC 6.2.1.1). Catalysed by acetyl-CoA synthetase: BEN71_12150, acs (BEN71_18165).
- Acetaldehyde <=> Acetate. Acetaldehyde + NADP+ + H2O <=> Acetate + NADPH + H+ (R00711, EC 1.2.1.-). Catalysed by aldehyde dehydrogenase: BEN71_11910.
- Ethanol <=> Acetaldehyde. Ethanol + NADP+ <=> Acetaldehyde + NADPH + H+ (R00746, EC 1.1.1.2). Catalysed by alcohol/geraniol dehydrogenase (NADP+): BEN71_00995.
- Ethanol <=> Acetaldehyde. Ethanol + NAD+ <=> Acetaldehyde + NADH + H+ (R00754, EC 1.1.1.1). Catalysed by S-(hydroxymethyl)glutathione dehydrogenase / alcohol dehydrogenase: BEN71_09750; alcohol dehydrogenase: BEN71_11890.
- D-Glucose 1-phosphate <=> alpha-D-Glucose 6-phosphate (R00959, EC 5.4.2.2). Catalysed by phosphomannomutase / phosphoglucomutase: BEN71_14565.

Modules complete in this genome:
- Gluconeogenesis, oxaloacetate => fructose-6P (M00003)
- Pyruvate oxidation, pyruvate => acetyl-CoA (M00307)
